# Cobalamin transport and metabolism - Leeuwenhoekiella palythoae
KEGG pathway lpal04980
Organism: Leeuwenhoekiella palythoae (Prokaryotes > Bacteria > Bacteroidota > Leeuwenhoekiella)
Derived from the reference map by orthology, which does not show that the pathway is active here.
Only part of this genome's gene assignments is listed here.
Class: Organismal Systems > Digestive system

Interactions and regulation (reference wiring, genes placed by orthology)
* LDL79_02975 [MMAB] activates Cob(II)alamin by binding.
* Cobamide coenzyme activates scpA/LDL79_16735 [MUT].
* Cobamide coenzyme binds meaB.
* meaB binds scpA/LDL79_16735 [MUT].

Genes
* LDL79_09445: homocysteine S-methyltransferase family protein [K00548; EC 2.1.1.13]
* metH (LDL79_09450): methionine synthase [K00548; EC 2.1.1.13]
* LDL79_02975: cob(I)yrinic acid a,c-diamide adenosyltransferase [K00798; EC 2.5.1.17]
* LDL79_16735: methylmalonyl-CoA mutase subunit beta [K01847; EC 5.4.99.2]
* scpA (LDL79_16740): methylmalonyl-CoA mutase [K01847; EC 5.4.99.2]
* meaB (LDL79_13380): GTPase [K07588; EC 3.6.5.-]
